AMP biosynthesis via de novo pathway in Pseudoramibacter alactolyticus ATCC 23263

Class: Purine metabolism. Proteins placed by automatic annotation (unreviewed entries).

Sub-pathway: AMP from IMP
Step 1 of 2: adenylosuccinate synthase (EC 6.3.4.4). Genes: purA (HMP0721_2285, E6MJV0)
  IMP + L-aspartate + GTP = N(6)-(1,2-dicarboxyethyl)-AMP + GDP + phosphate + 2 H(+) [RHEA:15753]
Step 2 of 2: adenylosuccinate lyase (EC 4.3.2.2). Genes: purB (HMP0721_1189, E6MGQ6)
  (2S)-2-[5-amino-1-(5-phospho-beta-D-ribosyl)imidazole-4-carboxamido]succinate = 5-amino-1-(5-phospho-beta-D-ribosyl)imidazole-4-carboxamide + fumarate [RHEA:23920]
  N(6)-(1,2-dicarboxyethyl)-AMP = fumarate + AMP [RHEA:16853]
